One subsystem of 698956.3 (emmamglass/Gardnerella_Pangenome), a genome-scale metabolic model of Gardnerella lacydonensis: 4 reactions and 2 genes.
The model file names no subsystems; reactions are grouped by the subsystem or pathway that their identifiers have in BiGG, VMH, KEGG or MetaCyc, so a group may be only a fragment of its pathway.
The model names genes by KEGG entries, such as abs:AZOBR_p1130155. These are probably homologs, not this organism's own genes.

1. 4-Glutathionyl Cyclophosphamide Hydrolase, EC 2.5.1.18
   Aldophosphamide + GSH <-> 4-Glutathionyl cyclophosphamide + H2O  (cytosol)
   Genes: abs:AZOBR_p1130155

2. 2-phenyl-1,3-propanediol monocarbamate:NAD+ oxidoreductase, EC 1.1.1.1
   2-Phenyl-1,3-propanediol monocarbamate + NAD <-> 3-Carbamoyl-2-phenylpropionaldehyde + NADH + H+  (cytosol)
   Genes: gvg:HMPREF0421_20841

3. 4-hydroxy-5-phenyltetrahydro-1,3-oxazin-2-one:NAD+ oxidoreductase, EC 1.1.1.1
   4-Hydroxy-5-phenyltetrahydro-1,3-oxazin-2-one + NAD -> 5-Phenyl-1,3-oxazinane-2,4-dione + NADH + H+  (cytosol)
   Genes: gvg:HMPREF0421_20841

4. alcophosphamide:NAD+ oxidoreductase, EC 1.1.1.1
   NADH + H+ + Aldophosphamide <-> Alcophosphamide + NAD  (cytosol)
   Genes: gvg:HMPREF0421_20841

Genes: abs:AZOBR_p1130155, gvg:HMPREF0421_20841

Subsystem: Drug metabolism - cytochrome P450